MapMan bin: RNA processing > RNA modification > adenosine deamination > TAD2-TAD3 tRNA adenosine deaminase complex > component TAD3
Species: Durio zibethinus
Database: MapMan bin assignment (PLAZA 5.0)
Identifier: 16.5.1.2.2
Parent bin: RNA processing > RNA modification > adenosine deamination > TAD2-TAD3 tRNA adenosine deaminase complex

Genes assigned to this bin (1):
- Duzib177G0343
